urate conversion to allantoin I

Organism: Arabidopsis lyrata
Source: AlyrataCyc enzyme list, placed on PMN pathways by enzyme name (computationally predicted pathway/genome database)

Reaction steps:
1. urate + dioxygen + H2O => (S)-5-hydroxyisourate + hydrogen peroxide (EC 1.7.3.3; URATE-OXIDASE-RXN)
   enzyme: urate hydroxylase, encoded by AL1G64680
2. (S)-5-hydroxyisourate + H2O => (S)-2-oxo-4-hydroxy-4-carboxy-5-ureidoimidazoline + H+ (EC 3.5.2.17; 3.5.2.17-RXN)
   enzyme: 5-hydroxyisourate hydrolase, encoded by AL8G34320
3. H+ + (S)-2-oxo-4-hydroxy-4-carboxy-5-ureidoimidazoline => (S)-(+)-allantoin + CO2 (EC 4.1.1.97; RXN-6201)
   enzyme: 5-hydroxy-2-oxo-4-ureido-2,5-dihydro-1H imidazole-5-carboxylate decarboxylase, encoded by AL8G34320

Genes (2): AL1G64680, AL8G34320

Identifier: PWY-5691
Pathway class: Urate Degradation
Linked pathways: (S)-(+)-allantoin -> Allantoin Degradation
Evidence in the reference record: computational, experimental
References: PMID 1998721

Summary (from the reference record of this pathway):
The purine degradation pathway plays an important role in nitrogen metabolism in most organisms. The final product of de novo purine biosynthesis, IMP, is degraded through sequential enzymatic steps into urate, which contains a high level of nitrogen [PMID 11891236] (see purine nucleotides degradation I (plants)). In most organisms, including some bacteria, plants, and certain animals, urate is metabolized via a common pathway, producing the stereospecific form (S)-(+)-allantoin as the final product [PMID 16317038]. Some organisms that are not able to degrade urate include humans, apes, birds and reptiles [PMID 16462750]. It has previously been thought that allantoin is formed from urate in a single step, catalyzed by sepiapterin reductase. However, it is now established that the process involves three different enzymes [PMID 16462750]. In the first step of the pathway factor-independent urate hydroxylase catalyzes the conversion of urate to 5-hydroxyisourate. 5-hydroxyisourate is relatively unstable, and indeed decomposes in vitro to yield allantoin. However, this spontaneous reaction is unlikely to be physiologically relevant, because spontaneous decomposition yields racemic allantoin, while organisms contain mostly the (S)-(+)-allantoin enantiomer. An enzyme that catalyzes the hydrolysis of the N1-C6 bond of 5-hydroxyisourate, forming 2-oxo-4-hydroxy-4-carboxy-5-ureidoimidazoline, has been discovered and isolated from Glycine max [PMID 10567345]. An enzyme that catalyzes the decarboxylation of 2-oxo-4-hydroxy-4-carboxy-5-ureidoimidazoline to (S)-(+)-allantoin was first discovered in mouse [PMID 16462750] and later purified from Arabidopsis thaliana col[PMID 20167108, 20511299] and Bacillus subtilis [PMID 17567580]. This pathway is part of various metaboilc processes, including both degradative pathways, such as the degradation of purines to glyoxylate and urea or ammonia, and biosynthetic pathways, such as the plant biosynthesis of ureides, which is part of the mechanism used by tropical legumes to trasport the nitrogen fixed by their bacterial symbionts in the root nodules to the rest of the plant (see ureide biosynthesis).
